A KEGG organism pathway
Organism: Roseobacter litoralis (Prokaryotes > Bacteria > Alphaproteobacteria > Roseobacter)
Projected from a reference pathway through KEGG orthologs, so not all of it need apply to this organism.

Reaction sequence 1 (genes listed for only part of it):
1) Chorismate <=> 4-Hydroxybenzoate. Reaction R01302. No gene is listed for this step.
2) 4-Hydroxybenzoate + all-trans-Polyprenyl diphosphate => 4-Hydroxy-3-polyprenylbenzoate. all-trans-Polyprenyl diphosphate + 4-Hydroxybenzoate <=> 4-Hydroxy-3-polyprenylbenzoate + Diphosphate (R05000, EC 2.5.1.39). Catalysed by 4-hydroxybenzoate polyprenyltransferase: RLO149_c003910.
3) 4-Hydroxy-3-polyprenylbenzoate => 2-Polyprenylphenol. Reaction R04985. No gene is listed for this step.
4) 2-Polyprenylphenol => 2-Polyprenyl-6-hydroxyphenol. Reaction R08768. No gene is listed for this step.
5) 2-Polyprenyl-6-hydroxyphenol => 2-Polyprenyl-6-methoxyphenol. 2-Polyprenyl-6-hydroxyphenol + S-Adenosyl-L-methionine <=> 2-Polyprenyl-6-methoxyphenol + S-Adenosyl-L-homocysteine (R08769, EC 2.1.1.222). Catalysed by 2-polyprenyl-6-hydroxyphenyl methylase / 3-demethylubiquinone-9 3-methyltransferase: ubiG (RLO149_c042050).
6) 2-Polyprenyl-6-methoxyphenol => 2-Methoxy-6-all-trans-polyprenyl-1,4-benzoquinol. 2-Polyprenyl-6-methoxyphenol + Oxygen <=> 2-Methoxy-6-all-trans-polyprenyl-1,4-benzoquinol + H2O (R12658, EC 1.14.13.-). Catalysed by 2-octaprenyl-6-methoxyphenol hydroxylase: RLO149_c010530, RLO149_c039260.
7) 2-Methoxy-6-all-trans-polyprenyl-1,4-benzoquinol => 5-Methoxy-2-methyl-3-(all-trans-polyprenyl)benzene-1,4-diol. S-Adenosyl-L-methionine + 2-Methoxy-6-all-trans-polyprenyl-1,4-benzoquinol <=> S-Adenosyl-L-homocysteine + 5-Methoxy-2-methyl-3-(all-trans-polyprenyl)benzene-1,4-diol (R09737, EC 2.1.1.201). Catalysed by demethylmenaquinone methyltransferase / 2-methoxy-6-polyprenyl-1,4-benzoquinol methylase: ubiE (RLO149_c044550).
8) 5-Methoxy-2-methyl-3-(all-trans-polyprenyl)benzene-1,4-diol => 3-Demethylubiquinol. Reaction R12067. No gene is listed for this step.
9) 3-Demethylubiquinol => Ubiquinol. S-Adenosyl-L-methionine + 3-Demethylubiquinol <=> S-Adenosyl-L-homocysteine + Ubiquinol (R12657, EC 2.1.1.64). Catalysed by 2-polyprenyl-6-hydroxyphenyl methylase / 3-demethylubiquinone-9 3-methyltransferase: ubiG.

Further reactions:
- Demethylmenaquinol => Menaquinol. Demethylmenaquinol + S-Adenosyl-L-methionine <=> Menaquinol + S-Adenosyl-L-homocysteine (R09736, EC 2.1.1.163). Catalysed by demethylmenaquinone methyltransferase / 2-methoxy-6-polyprenyl-1,4-benzoquinol methylase: ubiE.
- Phylloquinone => Phylloquinol. Phylloquinone + NADH + H+ <=> Phylloquinol + NAD+ (R03816, EC 1.6.5.2). Catalysed by NAD(P)H dehydrogenase (quinone): RLO149_c001470, RLO149_c020640.
- Menaquinone => Menaquinol. Menaquinone + H+ + NADH <=> Menaquinol + NAD+ (R02964, EC 1.6.5.2). Catalysed by NAD(P)H dehydrogenase (quinone): RLO149_c001470, RLO149_c020640.
- 3-(4-Hydroxyphenyl)pyruvate => Homogentisate. 3-(4-Hydroxyphenyl)pyruvate + Oxygen <=> Homogentisate + CO2 (R02521, EC 1.13.11.27). Catalysed by 4-hydroxyphenylpyruvate dioxygenase: hpd (RLO149_c028900).
- 2-Polyprenyl-6-methoxyphenol + Oxygen <=> 2-Polyprenyl-6-methoxy-1,4-benzoquinone + H2O (R08773, EC 1.14.13.-). Catalysed by 2-octaprenyl-6-methoxyphenol hydroxylase: RLO149_c010530, RLO149_c039260.
- 2-Polyprenyl-6-methoxy-1,4-benzoquinone + S-Adenosyl-L-methionine <=> 2-Polyprenyl-3-methyl-6-methoxy-1,4-benzoquinone + S-Adenosyl-L-homocysteine (R08774). Catalysed by demethylmenaquinone methyltransferase / 2-methoxy-6-polyprenyl-1,4-benzoquinol methylase: ubiE.

This pathway is Ubiquinone and other terpenoid-quinone biosynthesis - Roseobacter litoralis.
KEGG pathway rli00130
Class: Metabolism > Metabolism of cofactors and vitamins

Ubiquinone (UQ), also called coenzyme Q, and plastoquinone (PQ) are electron carriers in oxidative phosphorylation and photosynthesis, respectively. The quinoid nucleus of ubiquinone is derived from the shikimate pathway; 4-hydroxybenzoate is directly formed from chorismate in bacteria, while it can be formed from either chorismate or tyrosine in yeast. The following biosynthesis of terpenoid moiety involves reactions of prenylation, decarboxylation, and three hydroxylations alternating with three methylations. The order of these reactions are somewhat different between bacteria and yeast. Phylloquinone (vitamin K1), menaquinone (vitamin K2), and tocopherol (vitamin E) are fat-soluble vitamins. Phylloquinone is a compound present in all photosynthetic plants serving as a cofactor for photosystem I-mediated electron transport. Menaquinone is an obligatory component of the electron-transfer pathway in bacteria.
